Organism: Lachnellula hyalina. Proteins placed by automatic annotation (unreviewed entries).

Sub-pathway: XMP from IMP
Step 1 of 1: IMP dehydrogenase (EC 1.1.1.205). Genes: LHYA1_G008090 (A0A8H8QW83)
  IMP + NAD(+) + H2O = XMP + NADH + H(+) [RHEA:11708]

Pathway: XMP biosynthesis via de novo pathway (purine metabolism) in Lachnellula hyalina.
